A KEGG organism pathway
Organism: Flavobacterium capsici (Prokaryotes > Bacteria > Bacteroidota > Flavobacterium)
Projected from a reference pathway through KEGG orthologs, so not all of it need apply to this organism.
Only part of this genome's gene assignments is listed here.

[Reactions]
Thiamin monophosphate => Thiamin diphosphate. ATP + Thiamin monophosphate <=> ADP + Thiamin diphosphate (R00617, EC 2.7.4.16). Catalysed by thiamine-monophosphate kinase: thiL (RN605_09675).
Thiamin monophosphate => Thiamine. Thiamin monophosphate + H2O <=> Thiamine + Orthophosphate (R02135, EC 3.1.3.100). Catalysed by ribosome biogenesis GTPase / thiamine phosphate phosphatase: rsgA (RN605_12135).
Thiamine => Thiamin diphosphate. ATP + Thiamine <=> AMP + Thiamin diphosphate (R00619, EC 2.7.6.2). Catalysed by thiamine pyrophosphokinase: RN605_00670.
Thiamin diphosphate => Thiamin monophosphate. Thiamin diphosphate + H2O <=> Thiamin monophosphate + Orthophosphate (R00615, EC 3.6.1.-). Catalysed by ribosome biogenesis GTPase / thiamine phosphate phosphatase: rsgA.
Thiamin diphosphate => Thiamin triphosphate. Thiamin diphosphate + ADP <=> Thiamin triphosphate + AMP (R11319, EC 2.7.4.3). Catalysed by adenylate kinase: RN605_12515.
D-Glyceraldehyde 3-phosphate + Pyruvate => 1-Deoxy-D-xylulose 5-phosphate. Pyruvate + D-Glyceraldehyde 3-phosphate <=> 1-Deoxy-D-xylulose 5-phosphate + CO2 (R05636, EC 2.2.1.7). Catalysed by 1-deoxy-D-xylulose-5-phosphate synthase: RN605_08905.
[Enzyme]-cysteine + L-Cysteine => [Enzyme]-S-sulfanylcysteine. [Enzyme]-cysteine + L-Cysteine <=> [Enzyme]-S-sulfanylcysteine + L-Alanine (R07460, EC 2.8.1.7). Catalysed by cysteine desulfurase: RN605_03490.

Name of this pathway: Thiamine metabolism - Flavobacterium capsici
KEGG pathway fcj00730
Class: Metabolism > Metabolism of cofactors and vitamins
